Response to elevated platelet cytosolic Ca2+

Organism: Sus scrofa
Source: Reactome R-SSC-76005

Inferred computationally, by protein orthology, from the curated human pathway; names of forms and residue numbers follow that pathway's proteins.

Evidence (PubMed): 8424766

Parent pathway: Platelet activation, signaling and aggregation
Sub-pathways:
- Platelet degranulation
- Disinhibition of SNARE formation

Steps:

Step 1. Activation of conventional Protein Kinase C
Inputs: Ca2+ [cytosol] + PS [plasma membrane] + Protein Kinase C, conventional [cytosol] + DAG [plasma membrane]
Outputs: Activated conventional protein kinase C [plasma membrane]
Positive regulators: DAG [plasma membrane]
Where:
  PS = 3-sn-phosphatidyl-L-serine
  Protein Kinase C, conventional = any of PRKCA, PRKCG
  DAG = 1,2-diacyl-sn-glycerol
  Activated conventional protein kinase C = any of Activated PKC alpha, Activated PKC gamma
  Activated PKC alpha = complex of 2 Ca2+, PS, PRKCA, DAG
  Activated PKC gamma = complex of PRKCG, 3 Ca2+, PS, DAG
Evidence (PubMed): 19033211, 9814702, 9601053
Follows, from another pathway: Transport of Ca++ from platelet dense tubular system to cytoplasm (in Elevation of cytosolic Ca2+ levels); P2X1-mediated entry of Ca++ from plasma (in Elevation of cytosolic Ca2+ levels); Cation influx mediated by TRPC3/6/7 (in Elevation of cytosolic Ca2+ levels); PLC gamma 2-mediated PIP2 hydrolysis (in GPVI-mediated activation cascade); PLC-beta hydrolyses PIP2 to DAG and IP3 (in G alpha (q) signalling events)
Leads on, in another pathway, to: Phosphorylation of Platelet Sec-1 (in Disinhibition of SNARE formation); Phosphorylation of Syntaxin-4 (in Disinhibition of SNARE formation)

Participating genes (sub-pathways included) (118): A0A1L6ZA08, A1BG, A2M, ABCC4, ACTB, ACTN1, ACTN2, ACTN4, AHSG, ALB, ALDOA, ANXA5, APLP2, APOA1, APOH, APOOL, APP, BRPF3, CD109, CD36, CD63, CD9, CDC37L1, CFD, CHID1, CLEC3B, CLU, CTSW, CYB5R1, CYRIB, ECM1, EGF, ENDOD1, F13A1, F5, FAM3C, FERMT3, FGA, FGB, FGG, FLNA, FN1, GAS6, GTPBP2, HABP4, HGF, HRG, IGF2, ISLR, ITGA2B, ITGB3, ITIH3, ITIH4, KNG1, LAMP2, LEFTY1, LEFTY2, LGALS3BP, LHFPL2, LOC100156325, MANF, MMRN1, NHLRC2, OLA1, ORM1, PCDH7, PCYOX1L, PDGFA, PDGFB, PECAM1, PHACTR2, PLEK, PLG, PPBP, PRKCA, PRKCG, PROS1, PSAP, QSOX1, RAB27B, RARRES2, SCCPDH, SCG3, SELP, SERPINA1, SERPINA4, SERPINE1, SERPINF2, SERPING1, SOD1, SPARC, SPP2, SRGN, STX4, STXBP2, STXBP3, SYTL4, TAGLN2, TF, TGFB1, TGFB2, TGFB3, THBS1, TIMP1, TIMP3, TLN1, TMSB4X, TMX3, TOR4A, TUBA4A, VCL, VEGFA, VEGFB, VEGFC, VEGFD, VTI1B, VWF, WDR1